Organism: Eremothecium gossypii ATCC 10895. Proteins placed by automatic annotation (unreviewed entries).

Sub-pathway: chorismate from D-erythrose 4-phosphate and phosphoenolpyruvate
Step 7 of 7: chorismate synthase (EC 4.2.3.5). Genes: AGOS_ADL287C (Q75B59)
  5-O-(1-carboxyvinyl)-3-phosphoshikimate = chorismate + phosphate [RHEA:21020]

Pathway: chorismate biosynthesis (metabolic intermediate biosynthesis) in Eremothecium gossypii ATCC 10895.
